D-tagatose 6-phosphate degradation in Photobacterium proteolyticum

Class: Carbohydrate metabolism. Proteins placed by automatic annotation (unreviewed entries).

Other members. Genes: BIT28_06890 (A0A1Q9GET4), BIT28_06985 (A0A1Q9GEV2)
